Pathway: Protein export - Penicillium oxalicum
KEGG pathway pou03060
Organism: Penicillium oxalicum (Eukaryotes > Fungi > Ascomycetes > Eurotiomycetes)
Projected from a reference pathway through KEGG orthologs, so not all of it need apply to this organism.
Only part of this genome's gene assignments is listed here.
Class: Genetic Information Processing > Folding, sorting and degradation

The protein export is the active transport of proteins from the cytoplasm to the exterior of the cell, or to the periplasmic compartment in Gram-negative bacteria. The sec dependent pathway is the general protein export system that transports newly synthesized proteins into or across the cell membrane. The translocation channel is formed from a conserved trimeric membrane protein complex, called the Sec61/SecY complex. The twin-arginine translocation (Tat) pathway is another protein transport system that transports folded proteins in bacteria, archaea, and chloroplasts. Many Tat systems comprise three functionally different membrane proteins, TatA, TatB, and TatC, but TatA and TatE seem to have overlapping functions, with TatA having by far the more important role.

Genes:
  POX_b03169: ATPase get3 [K01551; EC 7.3.2.7, 7.3.-.-]
  POX_a00447: Signal recognition particle 54 kDa protein [K03106; EC 3.6.5.4]
  POX_a00473: hypothetical protein [K03217]
  POX_a00996: Endoplasmic reticulum chaperone BiP [K09490; EC 5.6.1.10]
  POX_a00397: Protein transport protein SEC61 subunit alpha [K10956]
  POX_b02875: Signal peptidase complex catalytic subunit sec11 [K13280; EC 3.4.21.89]
  POX_c03586: hypothetical protein [K13280; EC 3.4.21.89]
  POX_f07650: Signal recognition particle receptor subunit alpha [K13431]
  POX_d05711: Small glutamine-rich tetratricopeptide repeat-containing protein 2 [K16365]
  POX_c04483: hypothetical protein [K23387]
  POX_a00024: hypothetical protein [K23388]
